EMBL GEMs Bacillus vietnamensis NBRC 101237: Galactose metabolism
Organism: Bacillus vietnamensis NBRC 101237
4 reactions and 1 gene.
The model file names no subsystems; reactions are grouped by the subsystem or pathway that their identifiers have in BiGG, VMH, KEGG or MetaCyc, so a group may be only a fragment of its pathway.

- H2O + Lactose-6-phosphate -> D-Glucose + D-Galactose 6-phosphate in the cytosol. 6-phospho-beta-galactosidase, encoded by WP_061810305.1.
- D-Galactose 6-phosphate <-> D-Tagatose 6-phosphate in the cytosol. Galactose-6-phosphate isomerase, no gene assigned.
- H2O + Tryptophanyl-beta-D-glucuronide -> D-Glucuronate + H+ + L-Tryptophan in the cytosol. Beta-glucuronidase (tryptophanyl), no gene assigned.
- L-Tryptophan + UDP-D-glucuronate <-> UDP + Tryptophanyl-beta-D-glucuronide in the cytosol. Glucuronosyltransferase (tryptophanyl), no gene assigned.